Target: DET1
Organism: Homo sapiens
Evidence: text mining, prediction, high-throughput screens or automatic expansion of pathway diagrams; not curated as such by hand
Identifier: Q7L5Y6
Protein name: DET1 homolog

Text-mined or predicted regulation:
- Transcription factors without a cited paper, each regulates transcription of DET1: CTCF [ENCODE-proximal, PAZAR, DoRothEA confidence D]; E2F1, EGR1, ESR1, ETS1, FOS, FOXA1, PRDM14, TFAP2C [PAZAR, DoRothEA confidence D]; ZNF639 [ReMap, DoRothEA confidence D]